A KEGG organism pathway
Organism: Corvus brachyrhynchos (American crow) (Eukaryotes > Animals > Birds > Passeriformes)
Genes are placed on KEGG's reference pathway by orthology. The organism may not use every step.

Interactions and regulation (reference wiring, genes placed by orthology)
* 103614012 [TNFRSF1A] activates TRADD.
* TRADD activates TRAF2.
* TRAF2 indirectly activates MTOR, MAPK9/MAPK10/MAPK8 and CHUK/IKBKB.
* MTOR inhibits IRS4/103614638 [IRS1].
* CHUK/IKBKB phosphorylates NFKBIA.
* CHUK/IKBKB inhibits IRS4/103614638 [IRS1] by phosphorylation.
* MAPK9/MAPK10/MAPK8 inhibits IRS4/103614638 [IRS1] by phosphorylation.
* 103616153 [TNFRSF1B] activates TRAF2.
* NFKB1 dissociates from NFKBIA.
* NFKB1 induces expression of SOCS3.
* SOCS3 inhibits IRS4/103614638 [IRS1].
* PRKCQ activates CHUK/IKBKB and MAPK9/MAPK10/MAPK8.
* PRKCQ is linked to Diacylglycerol (relation type not given).
* AKT1/AKT3 is linked to N-Acylsphingosine (relation type not given).
* CD36 is linked to Fatty acid (relation type not given).
* ACSL3 group (ACSL3, ACSL5, ACSL4, ACSL1, ACSL6, ACSBG2, ACSBG1) is linked to Fatty acid (relation type not given).

Genes
* 103614012: tumor necrosis factor receptor superfamily member 1A [K03158]
* TRADD (103620171): tumor necrosis factor receptor type 1-associated DEATH domain protein [K03171]
* 103616153: tumor necrosis factor receptor superfamily member 1B [K05141]
* TRAF2 (103614998): TNF receptor-associated factor 2 isoform X1 [K03173; EC 2.3.2.27]
* MTOR (103620396): serine/threonine-protein kinase mTOR isoform X2 [K07203; EC 2.7.11.1]
* MAPK9 (103611388): mitogen-activated protein kinase 9 isoform X2 [K04440; EC 2.7.11.24]
* MAPK10 (103622357): mitogen-activated protein kinase 10 isoform X4 [K04440; EC 2.7.11.24]
* MAPK8 (103624489): mitogen-activated protein kinase 8 isoform X2 [K04440; EC 2.7.11.24]
* CHUK (103615287): LOW QUALITY PROTEIN: inhibitor of nuclear factor kappa-B kinase subunit alpha [K04467; EC 2.7.11.10]
* IKBKB (103615481): inhibitor of nuclear factor kappa-B kinase subunit beta isoform X1 [K07209; EC 2.7.11.10]
* NFKBIA (103621011): NF-kappa-B inhibitor alpha [K04734]
* NFKB1 (103617381): nuclear factor NF-kappa-B p105 subunit [K02580]
* SOCS3 (103613212): suppressor of cytokine signaling 3 [K04696]
* 103614638: insulin receptor substrate 1 [K16172]
* IRS4 (103621654): insulin receptor substrate 4 [K07187]
* AKT1 (103612190): RAC-alpha serine/threonine-protein kinase [K04456; EC 2.7.11.1]
* AKT3 (103621191): RAC-gamma serine/threonine-protein kinase isoform X1 [K04456; EC 2.7.11.1]
* CD36 (103623405): platelet glycoprotein 4 [K06259]
* ACSL3 (103611994): long-chain-fatty-acid--CoA ligase 3 isoform X1 [K01897; EC 6.2.1.3]
* ACSL5 (103616273): long-chain-fatty-acid--CoA ligase 5 [K01897; EC 6.2.1.3]
* ACSL4 (103621655): long-chain-fatty-acid--CoA ligase 4 isoform X4 [K01897; EC 6.2.1.3]
* ACSL1 (103622491): long-chain-fatty-acid--CoA ligase 1 [K01897; EC 6.2.1.3]
* ACSL6 (103624213): long-chain-fatty-acid--CoA ligase 6 isoform X2 [K01897; EC 6.2.1.3]
* ACSBG2 (103622104): long-chain-fatty-acid--CoA ligase ACSBG2 isoform X1 [K15013; EC 6.2.1.3]
* ACSBG1 (103622968): long-chain-fatty-acid--CoA ligase ACSBG1 [K15013; EC 6.2.1.3]
* PRKCQ (103619822): protein kinase [K18052; EC 2.7.11.13]

This pathway is Adipocytokine signaling pathway - Corvus brachyrhynchos (American crow).
KEGG pathway cbrc04920
Class: Organismal Systems > Endocrine system

Increased adipocyte volume and number are positively correlated with leptin production, and negatively correlated with production of adiponectin. Leptin is an important regulator of energy intake and metabolic rate primarily by acting at hypothalamic nuclei. Leptin exerts its anorectic effects by modulating the levels of neuropeptides such as NPY, AGRP, and alpha-MSH. This leptin action is through the JAK kinase, STAT3 phosphorylation, and nuclear transcriptional effect. Adiponectin lowers plasma glucose and FFAs. These effects are partly accounted for by adiponectin-induced AMPK activation, which in turn stimulates skeletal muscle fatty acid oxidation and glucose uptake. Furthermore, activation of AMPK by adiponectin suppresses endogenous glucose production, concomitantly with inhibition of PEPCK and G6Pase expression. The proinflammatory cytokine TNFalpha has been implicated as a link between obesity and insulin resistance. TNFalpha interferes with early steps of insulin signaling. Several data have shown that TNFalpha inhibits IRS1 tyrosine phosphorylation by promoting its serine phosphorylation. Among the serine/threonine kinases activated by TNFalpha, JNK, mTOR and IKK have been shown to be involved in this phosphorylation.
